A KEGG organism pathway
Organism: Chlorobium chlorochromatii (Prokaryotes > Bacteria > Chlorobiota > Chlorobium)
Genes are placed on KEGG's reference pathway by orthology. The organism may not use every step.

Reaction sequence 1:
1) L-Aspartate => 4-Phospho-L-aspartate. ATP + L-Aspartate <=> ADP + 4-Phospho-L-aspartate (R00480, EC 2.7.2.4). Catalysed by aspartate kinase: Cag_2023; bifunctional aspartokinase / homoserine dehydrogenase 1: Cag_0142.
2) 4-Phospho-L-aspartate => L-Aspartate 4-semialdehyde. L-Aspartate 4-semialdehyde + Orthophosphate + NADP+ <=> 4-Phospho-L-aspartate + NADPH + H+ (R02291, EC 1.2.1.11). Catalysed by aspartate-semialdehyde dehydrogenase: Cag_0282.
3) L-Aspartate 4-semialdehyde <=> L-Homoserine. L-Homoserine + NAD+ <=> L-Aspartate 4-semialdehyde + NADH + H+ (R01773, EC 1.1.1.3). Catalysed by bifunctional aspartokinase / homoserine dehydrogenase 1: Cag_0142. Alternatively: L-Homoserine + NADP+ <=> L-Aspartate 4-semialdehyde + NADPH + H+ (R01775, EC 1.1.1.3). Catalysed by bifunctional aspartokinase / homoserine dehydrogenase 1: Cag_0142.
4) L-Homoserine => O-Phospho-L-homoserine. ATP + L-Homoserine <=> ADP + O-Phospho-L-homoserine (R01771, EC 2.7.1.39). Catalysed by homoserine kinase: Cag_0139.
5) O-Phospho-L-homoserine => L-Threonine. O-Phospho-L-homoserine + H2O <=> L-Threonine + Orthophosphate (R01466, EC 4.2.3.1). Catalysed by threonine synthase: Cag_0138.

Reaction sequence 2:
1) Glycine + Lipoylprotein <=> [Protein]-S8-aminomethyldihydrolipoyllysine + CO2 (R03425, EC 1.4.4.2). Catalysed by glycine cleavage system P protein (glycine dehydrogenase) subunit 1: Cag_1733; glycine cleavage system P protein (glycine dehydrogenase) subunit 2: Cag_1658.
2) [Protein]-S8-aminomethyldihydrolipoyllysine + Tetrahydrofolate <=> Dihydrolipoylprotein + 5,10-Methylenetetrahydrofolate + Ammonia (R04125, EC 2.1.2.10). Catalysed by glycine cleavage system T protein (aminomethyltransferase): Cag_1656.
3) Dihydrolipoylprotein => Lipoylprotein. Dihydrolipoylprotein + NAD+ <=> Lipoylprotein + NADH + H+ (R03815, EC 1.8.1.4). Catalysed by dihydrolipoyl dehydrogenase: Cag_1276.
4) From the substrate of step 2: Glycine + Tetrahydrofolate => Ammonia + 5,10-Methylenetetrahydrofolate. Glycine + Tetrahydrofolate + NAD+ <=> 5,10-Methylenetetrahydrofolate + Ammonia + CO2 + NADH + H+ (R01221, EC 1.4.1.27). Catalysed by glycine cleavage system P protein (glycine dehydrogenase) subunit 1: Cag_1733; glycine cleavage system P protein (glycine dehydrogenase) subunit 2: Cag_1658; dihydrolipoyl dehydrogenase: Cag_1276; glycine cleavage system T protein (aminomethyltransferase): Cag_1656; glycine cleavage system H protein: Cag_1732.

Reaction sequence 3 (genes listed for only part of it):
1) 3-Phospho-D-glycerate <=> 3-Phosphonooxypyruvate. 3-Phospho-D-glycerate + NAD+ <=> 3-Phosphonooxypyruvate + NADH + H+ (R01513, EC 1.1.1.95). Catalysed by D-3-phosphoglycerate dehydrogenase / 2-oxoglutarate reductase: Cag_1377.
2) 3-Phosphonooxypyruvate <=> O-Phospho-L-serine. Reaction R04173. No gene is listed for this step.
3) O-Phospho-L-serine => L-Serine. O-Phospho-L-serine + H2O <=> L-Serine + Orthophosphate (R00582, EC 3.1.3.3). Catalysed by phosphoserine phosphatase: Cag_0409.

Further reactions:
  Glycine <=> L-Serine. 5,10-Methylenetetrahydrofolate + Glycine + H2O <=> Tetrahydrofolate + L-Serine (R00945, EC 2.1.2.1). Catalysed by glycine hydroxymethyltransferase: Cag_1789.
  L-Serine + L-Homocysteine => L-Cystathionine. L-Serine + L-Homocysteine <=> L-Cystathionine + H2O (R01290, EC 4.2.1.22). Catalysed by cystathionine beta-synthase: Cag_1634.
  L-Serine => L-Cysteine. L-Serine + Hydrogen sulfide <=> L-Cysteine + H2O (R00891, EC 4.2.1.22). Catalysed by cystathionine beta-synthase: Cag_1634.
  L-Serine => Phosphatidylserine. CDP-diacylglycerol + L-Serine <=> CMP + Phosphatidylserine (R01800, EC 2.7.8.8). Catalysed by CDP-diacylglycerol---serine O-phosphatidyltransferase: Cag_0939.
  L-Serine => L-Tryptophan. L-Serine + Indoleglycerol phosphate <=> L-Tryptophan + D-Glyceraldehyde 3-phosphate + H2O (R02722, EC 4.2.1.20). Catalysed by tryptophan synthase alpha chain: Cag_1315; tryptophan synthase beta chain: Cag_1297; tryptophan synthase beta chain: Cag_0451.
  2-Phospho-D-glycerate <=> 3-Phospho-D-glycerate (R01518, EC 5.4.2.11). Catalysed by 2,3-bisphosphoglycerate-dependent phosphoglycerate mutase: Cag_0187.

The pathway described above: Glycine, serine and threonine metabolism - Chlorobium chlorochromatii
KEGG pathway cch00260
Class: Metabolism > Amino acid metabolism

Modules complete in this genome:
  Threonine biosynthesis, aspartate => homoserine => threonine (M00018)
  Glycine cleavage system (M00621)
